Organism: Citrus clementina
Source: MapMan bin assignment (PLAZA 5.0)

Genes assigned to this bin (1):
- LOC18033756 (protein TIC 62, chloroplastic)

MapMan bin: Photosynthesis > photophosphorylation > linear electron flow > ferredoxin-NADP reductase (FNR) activity > FNR membrane-tethering > FNR-interacting protein (TIC62)
Identifier: 1.1.5.2.2.2
Parent bin: Photosynthesis > photophosphorylation > linear electron flow > ferredoxin-NADP reductase (FNR) activity > FNR membrane-tethering
